Organism: Homo sapiens

Components:
1. PTPN9 (Tyrosine-protein phosphatase non-receptor type 9, UniProt P43378)
2. MTM1 (Myotubularin, UniProt Q13496)
3. CERT1 (Ceramide transfer protein, UniProt Q9Y5P4)

hu.MAP: huMAP3_11652.1
Evidence: machine learning method evidence used in automatic assertion (ECO:0008004)

Complex: Predicted complex CERT1-MTM1-PTPN9
Complex Portal accession: CPX-25050